NME4: predicted functional interactions
Reactome functional interaction network. Organism: Homo sapiens.

- NME4 has a predicted functional interaction (classifier score) with NME1 (0.93), NME2 (0.92), NME3 (0.98), NME7 (0.96).